Organism: Actinomadura macrotermitis. Proteins placed by automatic annotation (unreviewed entries).

Sub-pathway: pyridoxal 5'-phosphate from pyridoxine 5'-phosphate
Step 1 of 1: pyridoxal 5'-phosphate synthase (EC 1.4.3.5). Genes: pdxH (ACRB68_23330, A0A7K0BTQ4)
  pyridoxine 5'-phosphate + O2 = pyridoxal 5'-phosphate + H2O2 [RHEA:15149]
  pyridoxamine 5'-phosphate + O2 + H2O = pyridoxal 5'-phosphate + H2O2 + NH4(+) [RHEA:15817]

Pathway: pyridoxal 5'-phosphate salvage (cofactor metabolism) in Actinomadura macrotermitis.
